A KEGG organism pathway
Organism: Pseudomonas beijingensis (Prokaryotes > Bacteria > other Gammaproteobacteria > Pseudomonas)
The steps and any description are KEGG's general ones. This genome's genes are matched to them by orthology.
Only part of this genome's gene assignments is listed here.

Reactions
  L-Alanine => L-Alanyl-tRNA. ATP + L-Alanine + tRNA(Ala) <=> AMP + Diphosphate + L-Alanyl-tRNA (R03038, EC 6.1.1.7). Catalysed by alanyl-tRNA synthetase: alaS (PSH84_03220).
  L-Arginine => L-Arginyl-tRNA(Arg). ATP + L-Arginine + tRNA(Arg) <=> AMP + Diphosphate + L-Arginyl-tRNA(Arg) (R03646, EC 6.1.1.19). Catalysed by arginyl-tRNA synthetase: argS (PSH84_06745).
  L-Asparaginyl-tRNA(Asn) => L-Aspartyl-tRNA(Asn). L-Asparaginyl-tRNA(Asn) + L-Glutamate + Orthophosphate + ADP <=> L-Aspartyl-tRNA(Asn) + L-Glutamine + ATP + H2O (R04212, EC 6.3.5.6). Catalysed by aspartyl-tRNA(Asn)/glutamyl-tRNA(Gln) amidotransferase subunit B: gatB (PSH84_09060); aspartyl-tRNA(Asn)/glutamyl-tRNA(Gln) amidotransferase subunit C: gatC (PSH84_09070).
  L-Cysteine => L-Cysteinyl-tRNA(Cys). ATP + L-Cysteine + tRNA(Cys) <=> AMP + Diphosphate + L-Cysteinyl-tRNA(Cys) (R03650, EC 6.1.1.16). Catalysed by cysteinyl-tRNA synthetase: cysS (PSH84_15300).
  L-Glutamine => Glutaminyl-tRNA. ATP + L-Glutamine + tRNA(Gln) <=> AMP + Diphosphate + Glutaminyl-tRNA (R03652, EC 6.1.1.18). Catalysed by glutaminyl-tRNA synthetase: PSH84_15295.
  Glutaminyl-tRNA => L-Glutamyl-tRNA(Gln). Glutaminyl-tRNA + L-Glutamate + Orthophosphate + ADP <=> L-Glutamyl-tRNA(Gln) + L-Glutamine + ATP + H2O (R03905, EC 6.3.5.7). Catalysed by aspartyl-tRNA(Asn)/glutamyl-tRNA(Gln) amidotransferase subunit B: gatB; aspartyl-tRNA(Asn)/glutamyl-tRNA(Gln) amidotransferase subunit C: gatC.
  Glycine => Glycyl-tRNA(Gly). ATP + Glycine + tRNA(Gly) <=> AMP + Diphosphate + Glycyl-tRNA(Gly) (R03654, EC 6.1.1.14). Catalysed by glycyl-tRNA synthetase alpha chain: glyQ (PSH84_00055); glycyl-tRNA synthetase beta chain: glyS (PSH84_00050).
  L-Histidine => L-Histidyl-tRNA(His). ATP + L-Histidine + tRNA(His) <=> AMP + Diphosphate + L-Histidyl-tRNA(His) (R03655, EC 6.1.1.21). Catalysed by histidyl-tRNA synthetase: hisS (PSH84_09660).
  L-Isoleucine => L-Isoleucyl-tRNA(Ile). ATP + L-Isoleucine + tRNA(Ile) <=> AMP + Diphosphate + L-Isoleucyl-tRNA(Ile) (R03656, EC 6.1.1.5). Catalysed by isoleucyl-tRNA synthetase: ileS (PSH84_24295).
  L-Leucine => L-Leucyl-tRNA. ATP + L-Leucine + tRNA(Leu) <=> AMP + Diphosphate + L-Leucyl-tRNA (R03657, EC 6.1.1.4). Catalysed by leucyl-tRNA synthetase: leuS (PSH84_24800).
  L-Lysine => L-Lysyl-tRNA. ATP + L-Lysine + tRNA(Lys) <=> AMP + Diphosphate + L-Lysyl-tRNA (R03658, EC 6.1.1.6). Catalysed by lysyl-tRNA synthetase, class II: lysS (PSH84_10015).
  L-Methionyl-tRNA + 10-Formyltetrahydrofolate <=> Tetrahydrofolate + N-Formylmethionyl-tRNA (R03940, EC 2.1.2.9). Catalysed by methionyl-tRNA formyltransferase: fmt (PSH84_00370).
  L-Phenylalanine => L-Phenylalanyl-tRNA(Phe). ATP + L-Phenylalanine + tRNA(Phe) <=> AMP + Diphosphate + L-Phenylalanyl-tRNA(Phe) (R03660, EC 6.1.1.20). Catalysed by phenylalanyl-tRNA synthetase beta chain: pheT (PSH84_15420).
  L-Serine => L-Seryl-tRNA(Ser). ATP + L-Serine + tRNA(Ser) <=> AMP + Diphosphate + L-Seryl-tRNA(Ser) (R03662, EC 6.1.1.11). Catalysed by seryl-tRNA synthetase: serS (PSH84_22625).
  L-Threonine => L-Threonyl-tRNA(Thr). ATP + L-Threonine + tRNA(Thr) <=> AMP + Diphosphate + L-Threonyl-tRNA(Thr) (R03663, EC 6.1.1.3). Catalysed by threonyl-tRNA synthetase: thrS (PSH84_15395).
  L-Aspartate => L-Aspartyl-tRNA(Asp). tRNA(Asp) + L-Aspartate + ATP <=> L-Aspartyl-tRNA(Asp) + Diphosphate + AMP (R05577, EC 6.1.1.12). Catalysed by aspartyl-tRNA synthetase: aspS (PSH84_02530).
  L-Glutamate => L-Glutamyl-tRNA(Glu). tRNA(Glu) + L-Glutamate + ATP <=> L-Glutamyl-tRNA(Glu) + Diphosphate + AMP (R05578, EC 6.1.1.17). Catalysed by glutamyl-tRNA synthetase: gltX (PSH84_23600).
  L-Serine => L-Seryl-tRNA(Sec). ATP + L-Serine + tRNA(Sec) <=> AMP + Diphosphate + L-Seryl-tRNA(Sec) (R08218, EC 6.1.1.11). Catalysed by seryl-tRNA synthetase: serS.

Other genes on the map
  PSH84_24175: tRNA-Pro [K14232]
  PSH84_25620: tRNA-Trp [K14235]

The pathway described above: Aminoacyl-tRNA biosynthesis - Pseudomonas beijingensis
KEGG pathway pbej00970
Class: Genetic Information Processing > Translation
